A KEGG organism pathway
Organism: Plasmodium berghei (Eukaryotes > Protists > Alveolates > Apicomplexans)
Genes are placed on KEGG's reference pathway by orthology. The organism may not use every step.

Reaction sequence 1 (genes listed for only part of it)
(1) L-Ornithine <=> L-Glutamate 5-semialdehyde. L-Ornithine + 2-Oxoglutarate <=> L-Glutamate 5-semialdehyde + L-Glutamate (R00667, EC 2.6.1.13). Catalysed by ornithine--oxo-acid transaminase: PBANKA_0107400 (55147693).
(2) L-Glutamate 5-semialdehyde <=> (S)-1-Pyrroline-5-carboxylate. L-Glutamate 5-semialdehyde <=> (S)-1-Pyrroline-5-carboxylate + H2O (R03314). Non-enzymatic.
(3) (S)-1-Pyrroline-5-carboxylate <=> L-Proline. L-Proline + NAD+ <=> (S)-1-Pyrroline-5-carboxylate + NADH + H+ (R01248, EC 1.5.1.2). Catalysed by pyrroline-5-carboxylate reductase: PBANKA_1134200 (55150709). Alternatively: L-Proline + NADP+ <=> (S)-1-Pyrroline-5-carboxylate + NADPH + H+ (R01251, EC 1.5.1.2). Catalysed by pyrroline-5-carboxylate reductase: PBANKA_1134200.
(4) L-Proline => (S)-1-Pyrroline-5-carboxylate. Reaction R01253. No gene is listed for this step.

Further reactions
  S-Adenosylmethioninamine + Putrescine => Spermidine. S-Adenosylmethioninamine + Putrescine <=> 5'-Methylthioadenosine + Spermidine (R01920, EC 2.5.1.16). Catalysed by spermidine synthase: PBANKA_0919300 (55149649).
  L-Arginine => L-Ornithine. L-Arginine + H2O <=> L-Ornithine + Urea (R00551, EC 3.5.3.1). Catalysed by arginase: PBANKA_0414800 (55148265).
  L-1-Pyrroline-3-hydroxy-5-carboxylate => Hydroxyproline. Hydroxyproline + NAD+ <=> L-1-Pyrroline-3-hydroxy-5-carboxylate + NADH + H+ (R03291, EC 1.5.1.2). Catalysed by pyrroline-5-carboxylate reductase: PBANKA_1134200.
  L-1-Pyrroline-3-hydroxy-5-carboxylate => Hydroxyproline. Hydroxyproline + NADP+ <=> L-1-Pyrroline-3-hydroxy-5-carboxylate + NADPH + H+ (R03293, EC 1.5.1.2). Catalysed by pyrroline-5-carboxylate reductase: PBANKA_1134200.
  L-erythro-4-Hydroxyglutamate => (4R)-4-Hydroxy-2-oxoglutarate. L-erythro-4-Hydroxyglutamate + 2-Oxoglutarate <=> (4R)-4-Hydroxy-2-oxoglutarate + L-Glutamate (R05052, EC 2.6.1.1). Catalysed by aspartate aminotransferase, mitochondrial: PBANKA_0302300 (55147946).

Compounds on the reference map, across all species
Peptide; S-Adenosyl-L-methionine; Pyruvate; L-Glutamate; Glyoxylate; L-Arginine; L-Ornithine; Urea; Putrescine; L-Proline; Agmatine; Sarcosine; p-Coumaroyl-CoA; Creatine; Spermidine; 4-Aminobutanoate; Feruloyl-CoA; 5-Aminopentanoate; N-Carbamoylputrescine; L-Aspartate 4-semialdehyde; Nitric oxide; 4-Aminobutyraldehyde; Guanidinoacetate; Spermine; D-Proline; Creatinine; Homocarnosine; 1,3-Diaminopropane; 4-Guanidinobutanoate; N-Carbamoylsarcosine; 5-Amino-2-oxopentanoic acid; S-Adenosylmethioninamine; Hydroxyproline; L-Glutamate 5-semialdehyde; N-Acetyl-L-glutamate 5-semialdehyde; Nopaline; Phosphocreatine; N-Methylhydantoin; 4-Guanidinobutanal; N-Acetylputrescine; 4-Acetamidobutanoate; 4-Guanidinobutanamide; Phosphoguanidinoacetate; L-Glutamyl 5-phosphate; N2-Succinyl-L-arginine; Norspermidine; N2-Succinyl-L-ornithine; 1-Pyrroline-2-carboxylate; 5-Guanidino-2-oxopentanoate; (S)-1-Pyrroline-5-carboxylate; Octopine; L-1-Pyrroline-3-hydroxy-5-carboxylate; trans-3-Hydroxy-L-proline; N-Succinyl-L-glutamate; N-Succinyl-L-glutamate 5-semialdehyde; N(omega)-Hydroxyarginine; N4-Acetylaminobutanal; L-4-Hydroxyglutamate semialdehyde; L-Arginine phosphate; (4R)-4-Hydroxy-2-oxoglutarate; L-erythro-4-Hydroxyglutamate; Feruloylputrescine; gamma-L-Glutamylputrescine; gamma-Glutamyl-gamma-aminobutyraldehyde; 4-(L-gamma-Glutamylamino)butanoate; Carboxyspermidine; Carboxynorspermidine; p-Coumaroylputrescine; cis-3-Hydroxy-L-proline

The pathway described above: Arginine and proline metabolism - Plasmodium berghei
KEGG pathway pbe00330
Class: Metabolism > Amino acid metabolism

Related pathways
  Citrate cycle (TCA cycle); Arginine biosynthesis; Alanine, aspartate and glutamate metabolism; Glycine, serine and threonine metabolism; Cysteine and methionine metabolism; Lysine degradation; Glutathione metabolism; Glyoxylate and dicarboxylate metabolism; Pantothenate and CoA biosynthesis
